Purine nucleotide biosynthesis in Glaesserella australis

Class: Purine metabolism. Proteins placed by automatic annotation (unreviewed entries).

Other members. Genes: purR (C5N92_04890, A0A328C112)
